Organism: Oceanobacillus zhaokaii. Proteins placed by automatic annotation (unreviewed entries).

Member: preQ1 synthase (EC 1.7.1.13). Genes: queF (CUC15_06125, A0A345PET9)
  7-aminomethyl-7-carbaguanine + 2 NADP(+) = 7-cyano-7-carbaguanine + 2 NADPH + 3 H(+) [RHEA:13409]
Member: tRNA-guanosine(34) preQ1 transglycosylase (EC 2.4.2.29). Genes: tgt (CUC15_11855, A0A345PHU5)
  7-aminomethyl-7-carbaguanine + guanosine(34) in tRNA = 7-aminomethyl-7-carbaguanosine(34) in tRNA + guanine [RHEA:24104]
Member: S-adenosylmethionine:tRNA ribosyltransferase-isomerase (EC 2.4.99.17). Genes: queA (CUC15_11860, A0A345PHU6)
  7-aminomethyl-7-carbaguanosine(34) in tRNA + S-adenosyl-L-methionine = epoxyqueuosine(34) in tRNA + adenine + L-methionine + 2 H(+) [RHEA:32155]
Member: epoxyqueuosine reductase (EC 1.17.99.6). Genes: queG (CUC15_06895, A0A345PF74)
  epoxyqueuosine(34) in tRNA + AH2 = queuosine(34) in tRNA + A + H2O [RHEA:32159]

Pathway: tRNA-queuosine biosynthesis (trna modification) in Oceanobacillus zhaokaii.
